Nicotinate and nicotinamide metabolism - Staphylococcus arlettae
KEGG pathway sarl00760
Organism: Staphylococcus arlettae (Prokaryotes > Bacteria > Bacilli > Staphylococcus)
The steps and any description are KEGG's general ones. This genome's genes are matched to them by orthology.
Class: Metabolism > Metabolism of cofactors and vitamins

[NAD biosynthesis, aspartate => quinolinate => NAD (module M00115, complete in this genome)]
(1) L-Aspartate => Iminoaspartate. L-Aspartate + Oxygen <=> Iminoaspartate + Hydrogen peroxide (R00481, EC 1.4.3.16). Catalysed by L-aspartate oxidase: nadB (SAP2_24240).
(2) Iminoaspartate => Quinolinate. Quinolinate + 2 H2O + Orthophosphate <=> Iminoaspartate + Glycerone phosphate (R04292, EC 2.5.1.72). Catalysed by quinolinate synthase: nadA (SAP2_24220).
(3) Quinolinate => Nicotinate D-ribonucleotide. Nicotinate D-ribonucleotide + Diphosphate + CO2 <=> Quinolinate + 5-Phospho-alpha-D-ribose 1-diphosphate (R03348, EC 2.4.2.19). Catalysed by nicotinate-nucleotide pyrophosphorylase (carboxylating): nadC (SAP2_24230).
(4) Nicotinate D-ribonucleotide <=> Deamino-NAD+. ATP + Nicotinate D-ribonucleotide <=> Diphosphate + Deamino-NAD+ (R03005, EC 2.7.7.18). Catalysed by nicotinate-nucleotide adenylyltransferase: nadD (SAP2_12560).
(5) Deamino-NAD+ => NAD+. ATP + Deamino-NAD+ + Ammonia <=> AMP + Diphosphate + NAD+ (R00189, EC 6.3.1.5). Catalysed by NAD+ synthase: nadE (SAP2_09430).

[Further reactions]
* Succinate semialdehyde => Succinate. Succinate semialdehyde + NAD+ + H2O <=> Succinate + NADH + H+ (R00713, EC 1.2.1.16). Catalysed by succinate-semialdehyde dehydrogenase / glutarate-semialdehyde dehydrogenase: gabD (SAP2_03370).
* Succinate semialdehyde => Succinate. Succinate semialdehyde + NADP+ + H2O <=> Succinate + NADPH + H+ (R00714, EC 1.2.1.16, 1.2.1.79). Catalysed by succinate-semialdehyde dehydrogenase / glutarate-semialdehyde dehydrogenase: gabD.
* Nicotinate D-ribonucleotide <=> Nicotinate. Nicotinate D-ribonucleotide + Diphosphate + ADP + Orthophosphate <=> Nicotinate + 5-Phospho-alpha-D-ribose 1-diphosphate + ATP + H2O + H+ (R01724, EC 6.3.4.21). Catalysed by nicotinate phosphoribosyltransferase: SAP2_09420.
* Nicotinate D-ribonucleoside <=> Nicotinate. Nicotinate D-ribonucleoside + Orthophosphate <=> Nicotinate + alpha-D-Ribose 1-phosphate + H+ (R02295, EC 2.4.2.1). Catalysed by purine-nucleoside phosphorylase: deoD (SAP2_08120).
* Nicotinamide D-ribonucleotide <=> NAD+. ATP + Nicotinamide D-ribonucleotide <=> Diphosphate + NAD+ (R00137, EC 2.7.7.18). Catalysed by nicotinate-nucleotide adenylyltransferase: nadD.
* NAD+ => NADP+. ATP + NAD+ <=> ADP + NADP+ (R00104, EC 2.7.1.23). Catalysed by NAD+ kinase: nadK (SAP2_18160).
* Nicotinamide-beta-riboside <=> Nicotinamide. Nicotinamide-beta-riboside + Orthophosphate <=> Nicotinamide + alpha-D-Ribose 1-phosphate (R02294, EC 2.4.2.1). Catalysed by purine-nucleoside phosphorylase: deoD.

[Modules complete in this genome]
* NAD biosynthesis, aspartate => quinolinate => NAD (M00115)
